# Cyanoamino acid metabolism - Mitsuaria sp. 7
KEGG pathway miu00460
Organism: Mitsuaria sp. 7 (Prokaryotes > Bacteria > Betaproteobacteria > Roseateles)
Derived from the reference map by orthology, which does not show that the pathway is active here.
Class: Metabolism > Metabolism of other amino acids

Reactions:
* alpha-Aminopropiononitrile => Alanine. alpha-Aminopropiononitrile + 2 H2O <=> Alanine + Ammonia (R03542, EC 3.5.5.1). Catalysed by nitrilase: ABE85_05105.
* gamma-Amino-gamma-cyanobutanoate => Glutamate. gamma-Amino-gamma-cyanobutanoate + 2 H2O <=> Glutamate + Ammonia (R01887, EC 3.5.5.1). Catalysed by nitrilase: ABE85_05105.
* L-Asparagine => L-Aspartate. L-Asparagine + H2O <=> L-Aspartate + Ammonia (R00485, EC 3.5.1.1). Catalysed by L-asparaginase: ABE85_05675; L-asparaginase / beta-aspartyl-peptidase: ABE85_03155.
* 3-Cyano-L-alanine => gamma-Glutamyl-beta-cyanoalanine. 3-Cyano-L-alanine + L-Glutamate <=> gamma-Glutamyl-beta-cyanoalanine + H2O (R03970, EC 2.3.2.2). Catalysed by gamma-glutamyltranspeptidase / glutathione hydrolase: ggt (ABE85_09990), ABE85_17065.
* 3-Aminopropiononitrile => gamma-Glutamyl-beta-aminopropiononitrile. 3-Aminopropiononitrile + L-Glutamate <=> gamma-Glutamyl-beta-aminopropiononitrile + H2O (R03971, EC 2.3.2.2). Catalysed by gamma-glutamyltranspeptidase / glutathione hydrolase: ggt, ABE85_17065.
* Dhurrin => (S)-4-Hydroxymandelonitrile. Dhurrin + H2O <=> (S)-4-Hydroxymandelonitrile + beta-D-Glucose (R10035, EC 3.2.1.21). Catalysed by beta-glucosidase: ABE85_25325.
* Glycine <=> L-Serine. 5,10-Methylenetetrahydrofolate + Glycine + H2O <=> Tetrahydrofolate + L-Serine (R00945, EC 2.1.2.1). Catalysed by glycine hydroxymethyltransferase: glyA (ABE85_06005).
* Prunasin => Mandelonitrile. Prunasin + H2O <=> Mandelonitrile + D-Glucose (R02558, EC 3.2.1.21). Catalysed by beta-glucosidase: ABE85_25325.
* Amygdalin => Prunasin. Prunasin + D-Glucose <=> Amygdalin + H2O (R02985, EC 3.2.1.21). Catalysed by beta-glucosidase: ABE85_25325.
* Lotaustralin => (2R)-2-Hydroxy-2-methylbutanenitrile. Lotaustralin + H2O <=> (2R)-2-Hydroxy-2-methylbutanenitrile + beta-D-Glucose (R10039, EC 3.2.1.21). Catalysed by beta-glucosidase: ABE85_25325.
* Linamarin => Acetone cyanohydrin. Linamarin + H2O <=> Acetone cyanohydrin + beta-D-Glucose (R10040, EC 3.2.1.21). Catalysed by beta-glucosidase: ABE85_25325.
